Folate polyglutamylation I

Organism: Nelumbo nucifera
Source: Plant Reactome R-NNU-1119617; GO: tetrahydrofolylpolyglutamate biosynthetic process (GO:0046901)

Inferred computationally, by protein orthology, from the curated rice pathway; names of forms and residue numbers follow that pathway's proteins.

Part of: Cofactor biosyntheses

Steps, following the curated links (steps without a link are placed after those that make their inputs):

1. Glycine hydroxymethyltransferase II
Inputs: 5,10-methylene-THF + Gly + H2O
Outputs: L-Ser + THF
Location: cytosol
Where:
  5,10-methylene-THF = (6R)-5,10-methylenetetrahydrofolic acid
  Gly = glycine zwitterion
  L-Ser = L-serine zwitterion
  THF = (6S)-5,6,7,8-tetrahydrofolate(2-)
Follows, from another pathway: dihydrofolate reductase (in Tetrahydrofolate biosynthesis I)

2. Formate--tetrahydrofolate ligase
Inputs: THF + ATP + HCOOH
Outputs: ADP + Pi + 10-formyl-THF
Location: cytosol
Catalysed by: Homologues of formate--tetrahydrofolate ligase (LOC_OS09G27420.1), formate-tetrahydrofolate ligase activity (EC 6.3.4.3)
Where:
  HCOOH = formate
  10-formyl-THF = 10-formyltetrahydrofolate(2-)
  Homologues of formate--tetrahydrofolate ligase (LOC_OS09G27420.1) = any of NNU_01758-RA, NNU_02950-RA
Follows, from another pathway: Glycine hydroxymethyltransferase (in Glycine biosynthesis I)
Followed by: step 3

3. an N10-formyl-tetrahydrofolate+L-glutamate+ATP->an N10-formyl-tetrahydrofolate+ADP+phosphate
Inputs: an N10-formyl-tetrahydrofolate + L-Glu + ATP
Outputs: an N10-formyl-tetrahydrofolate + ADP + Pi
Location: cytosol
Catalysed by: tetrahydrofolate synthase, tetrahydrofolylpolyglutamate synthase activity (EC 6.3.2.17)
Where:
  L-Glu = L-glutamate(1-)
  tetrahydrofolate synthase = any of NNU_18691-RA, NNU_17270-RA, NNU_16311-RA

4. folylpolyglutamate synthetase
Inputs: ATP + a tetrahydrofolate polyglutamate + L-Glu
Outputs: ADP + Pi + a tetrahydrofolate polyglutamate
Location: cytosol
Catalysed by: tetrahydrofolate synthase, tetrahydrofolylpolyglutamate synthase activity (EC 6.3.2.17)
Follows, from another pathway: Glycine hydroxymethyltransferase (in Glycine biosynthesis I); dihydrofolate reductase (in Tetrahydrofolate biosynthesis I)

5. a 5,10-methylene-tetrahydrofolate+L-glutamate+ATP->a 5,10-methylene-tetrahydrofolate+phosphate+ADP
Inputs: 5,10-methylenetetrahydrofolate(2-) + L-Glu + ATP
Outputs: 5,10-methylenetetrahydrofolate(2-) + Pi + ADP
Location: cytosol
Catalysed by: tetrahydrofolate synthase, tetrahydrofolylpolyglutamate synthase activity (EC 6.3.2.17)
Where:
  5,10-methylenetetrahydrofolate(2-) = (6R)-5,10-methylenetetrahydrofolate(2-)
Follows, from another pathway: Glycine hydroxymethyltransferase (in Glycine biosynthesis I)

Genes (5): NNU_01758-RA, NNU_02950-RA, NNU_16311-RA, NNU_17270-RA, NNU_18691-RA